Organism: Desulfofustis glycolicus DSM 9705. Proteins placed by automatic annotation (unreviewed entries).

Member: ribonucleoside-diphosphate reductase (EC 1.17.4.1). Genes: SAMN02745124_01823 (A0A1M5VQQ5)
  a 2'-deoxyribonucleoside 5'-diphosphate + [thioredoxin]-disulfide + H2O = a ribonucleoside 5'-diphosphate + [thioredoxin]-dithiol [RHEA:23252]

Pathway: DNA replication (genetic information processing) in Desulfofustis glycolicus DSM 9705.
